A KEGG organism pathway
Organism: Alkalicoccus halolimnae (Prokaryotes > Bacteria > Bacilli > Alkalicoccus)
The steps and any description are KEGG's general ones. This genome's genes are matched to them by orthology.

[Reactions]
- UDP-glucose <=> UDP-glucuronate. UDP-glucose + H2O + 2 NAD+ <=> UDP-glucuronate + 2 NADH + 2 H+ (R00286, EC 1.1.1.22). Catalysed by UDPglucose 6-dehydrogenase: FTX54_014860.
- beta-D-Glucuronoside => D-Glucuronate. H2O + beta-D-Glucuronoside <=> D-Glucuronate + Alcohol (R01478, EC 3.2.1.31). Catalysed by beta-glucuronidase: uidA (FTX54_015040).
- D-Xylulose <=> D-Xylulose 5-phosphate. ATP + D-Xylulose <=> ADP + D-Xylulose 5-phosphate (R01639, EC 2.7.1.17). Catalysed by xylulokinase: xylB (FTX54_003005).
- D-Glucose 1-phosphate => UDP-glucose. UTP + D-Glucose 1-phosphate <=> Diphosphate + UDP-glucose (R00289, EC 2.7.7.9). Catalysed by UTP--glucose-1-phosphate uridylyltransferase: galU (FTX54_014855).
- D-Glucuronate <=> D-Fructuronate (R01482, EC 5.3.1.12). Catalysed by glucuronate isomerase: uxaC (FTX54_015020).
- D-Mannonate <=> 2-Dehydro-3-deoxy-D-gluconate. D-Mannonate <=> 2-Dehydro-3-deoxy-D-gluconate + H2O (R05606, EC 4.2.1.8). Catalysed by mannonate dehydratase: uxuA (FTX54_015015).
- D-Galacturonate <=> D-Tagaturonate (R01983, EC 5.3.1.12). Catalysed by glucuronate isomerase: uxaC.
- L-Xylulose <=> L-Xylulose 1-phosphate. ATP + L-Xylulose <=> ADP + L-Xylulose 1-phosphate (R01902, EC 2.7.1.5). Catalysed by rhamnulokinase: rhaB (FTX54_004355).
- 2,5-Dioxopentanoate => 2-Oxoglutarate. 2,5-Dioxopentanoate + NAD+ + H2O <=> 2-Oxoglutarate + NADH + H+ (R11768, EC 1.2.1.-). Catalysed by alpha-ketoglutaric semialdehyde dehydrogenase: FTX54_002325.
- D-Xylose <=> D-Xylulose (R01432, EC 5.3.1.5). Catalysed by xylose isomerase: xylA (FTX54_003000).
- 2-Dehydro-3-deoxy-D-gluconate <=> (4S)-4,6-Dihydroxy-2,5-dioxohexanoate. 2-Dehydro-3-deoxy-D-gluconate + NAD+ <=> (4S)-4,6-Dihydroxy-2,5-dioxohexanoate + NADH + H+ (R01542, EC 1.1.1.127). Catalysed by 2-dehydro-3-deoxy-D-gluconate 5-dehydrogenase: FTX54_011115.
- D-Ribulose 5-phosphate <=> D-Xylulose 5-phosphate (R01529, EC 5.1.3.1). Catalysed by ribulose-phosphate 3-epimerase: FTX54_002300, rpe (FTX54_009515).
- D-Ribulose <=> D-Ribulose 5-phosphate. ATP + D-Ribulose <=> ADP + D-Ribulose 5-phosphate (R01526, EC 2.7.1.16). Catalysed by L-ribulokinase: FTX54_005760.
- L-Arabinose <=> L-Ribulose (R01761, EC 5.3.1.4). Catalysed by L-arabinose isomerase: araA (FTX54_005765).
- L-Ribulose <=> L-Ribulose 5-phosphate. ATP + L-Ribulose <=> ADP + L-Ribulose 5-phosphate (R02439, EC 2.7.1.16). Catalysed by L-ribulokinase: FTX54_005760.
- L-Ribulose 5-phosphate <=> D-Xylulose 5-phosphate (R05850, EC 5.1.3.4). Catalysed by L-ribulose-5-phosphate 4-epimerase: araD (FTX54_005755).

Name of this pathway: Pentose and glucuronate interconversions - Alkalicoccus halolimnae
KEGG pathway ahal00040
Class: Metabolism > Carbohydrate metabolism
